Pentose phosphate pathway in Chryseobacterium indologenes

Class: Carbohydrate degradation. Proteins placed by automatic annotation (unreviewed entries).

Sub-pathway: D-glyceraldehyde 3-phosphate and beta-D-fructose 6-phosphate from D-ribose 5-phosphate and D-xylulose 5-phosphate (non-oxidative stage)
Step 2 of 3: transaldolase (EC 2.2.1.2). Genes: tal (AOB46_13595, A0A0N0IVW3), tal (AOB46_00410, A0A0N1KTG4)
  D-sedoheptulose 7-phosphate + D-glyceraldehyde 3-phosphate = D-erythrose 4-phosphate + beta-D-fructose 6-phosphate [RHEA:17053]
